Arginine biosynthesis - Comamonas sp. B21-038
KEGG pathway comb00220
Organism: Comamonas sp. B21-038 (Prokaryotes > Bacteria > Betaproteobacteria > Comamonas)
Projected from a reference pathway through KEGG orthologs, so not all of it need apply to this organism.
Only part of this genome's gene assignments is listed here.
Class: Metabolism > Amino acid metabolism

Ornithine biosynthesis, glutamate => ornithine (module M00028, complete in this genome)
1) L-Glutamate => N-Acetyl-L-glutamate. Reaction R00259.
2) N-Acetyl-L-glutamate => N-Acetyl-L-glutamate 5-phosphate. ATP + N-Acetyl-L-glutamate <=> ADP + N-Acetyl-L-glutamate 5-phosphate (R02649, EC 2.7.2.8). Catalysed by acetylglutamate kinase: argB (MJ205_23390).
3) N-Acetyl-L-glutamate 5-phosphate => N-Acetyl-L-glutamate 5-semialdehyde. N-Acetyl-L-glutamate 5-semialdehyde + Orthophosphate + NADP+ <=> N-Acetyl-L-glutamate 5-phosphate + NADPH + H+ (R03443, EC 1.2.1.38). Catalysed by N-acetyl-gamma-glutamyl-phosphate reductase: argC (MJ205_04515), argC (MJ205_18725).
4) N-Acetyl-L-glutamate 5-semialdehyde => N-Acetylornithine. Reaction R02283.
5) N-Acetylornithine => L-Ornithine. N-Acetylornithine + H2O <=> Acetate + L-Ornithine (R00669, EC 3.5.1.16). Catalysed by acetylornithine deacetylase: argE (MJ205_12785).

Arginine biosynthesis, ornithine => arginine (module M00844, complete in this genome)
1) Carbamoyl phosphate + L-Ornithine => L-Citrulline. Carbamoyl phosphate + L-Ornithine <=> Orthophosphate + L-Citrulline (R01398, EC 2.1.3.3). Catalysed by ornithine carbamoyltransferase: argF (MJ205_13880).
2) L-Citrulline + L-Aspartate => N-(L-Arginino)succinate. ATP + L-Citrulline + L-Aspartate <=> AMP + Diphosphate + N-(L-Arginino)succinate (R01954, EC 6.3.4.5). Catalysed by argininosuccinate synthase: argG (MJ205_06260).
3) N-(L-Arginino)succinate => L-Arginine + Fumarate. N-(L-Arginino)succinate <=> Fumarate + L-Arginine (R01086, EC 4.3.2.1). Catalysed by argininosuccinate lyase: argH (MJ205_01920).

Ornithine-ammonia cycle (module M00978, partly present)
1) Ammonia => L-Glutamine. ATP + L-Glutamate + Ammonia <=> ADP + Orthophosphate + L-Glutamine (R00253, EC 6.3.1.2). Catalysed by glutamine synthetase: glnA (MJ205_10485).
2) L-Glutamine => Carbamoyl phosphate. 2 ATP + L-Glutamine + HCO3- + H2O <=> 2 ADP + Orthophosphate + L-Glutamate + Carbamoyl phosphate (R00575, EC 6.3.5.5). Catalysed by carbamoyl-phosphate synthase large subunit: carB (MJ205_05865); carbamoyl-phosphate synthase small subunit: carA (MJ205_05855).
3) Carbamoyl phosphate => L-Citrulline. Reaction R01398 (argF), as in step 1 of module M00844.
4) L-Citrulline => N-(L-Arginino)succinate. Reaction R01954 (argG), as in step 2 of module M00844.
5) N-(L-Arginino)succinate => L-Arginine. Reaction R01086 (argH), as in step 3 of module M00844.
6) L-Arginine => CO2 + Ammonia. Reaction R13308.

Further reactions
N-Acetyl-L-citrulline => L-Citrulline. N-Acetyl-L-citrulline + H2O <=> Acetate + L-Citrulline (R09107, EC 3.5.1.16). Catalysed by acetylornithine deacetylase: argE.
L-Arginine => L-Ornithine + Urea. L-Arginine + H2O <=> L-Ornithine + Urea (R00551, EC 3.5.3.1). Catalysed by arginase: rocF (MJ205_07085).
L-Glutamate <=> Ammonia. L-Glutamate + NAD+ + H2O <=> 2-Oxoglutarate + Ammonia + NADH + H+ (R00243, EC 1.4.1.3). Catalysed by glutamate dehydrogenase (NAD(P)+): MJ205_20425.
L-Glutamate <=> Ammonia. L-Glutamate + NADP+ + H2O <=> 2-Oxoglutarate + Ammonia + NADPH + H+ (R00248, EC 1.4.1.3, 1.4.1.4). Catalysed by glutamate dehydrogenase (NAD(P)+): MJ205_20425; glutamate dehydrogenase (NADP+): gdhA (MJ205_12865).
L-Glutamine => Ammonia. L-Glutamine + H2O <=> L-Glutamate + Ammonia (R00256, EC 3.5.1.38, 6.3.5.5). Catalysed by carbamoyl-phosphate synthase large subunit: carB; carbamoyl-phosphate synthase small subunit: carA; glutamin-(asparagin-)ase: MJ205_16925.
Urea => Ammonia + HCO3-. Urea + 2 H2O <=> HCO3- + 2 Ammonia (R13420, EC 3.5.1.5). Catalysed by urease subunit alpha: ureC (MJ205_15410).
2-Oxoglutarate => L-Glutamate. L-Aspartate + 2-Oxoglutarate <=> Oxaloacetate + L-Glutamate (R00355, EC 2.6.1.1). Catalysed by aspartate aminotransferase: MJ205_04975, MJ205_22380.

Modules complete in this genome
Ornithine biosynthesis, glutamate => ornithine (M00028)
Arginine biosynthesis, ornithine => arginine (M00844)
